Organism: Sorghum bicolor
Source: MapMan bin assignment (PLAZA 5.0)

Controlled reactive oxygen generation (11):
LOC110434890 LOC8056984 LOC8057760 LOC8058751 LOC8062139 LOC8062736 LOC8067250 LOC8068961 LOC8069612 LOC8075354 LOC8077890

Enzymatic reactive oxygen scavenging (20):
LOC110430724, LOC110431615, LOC110431820, LOC110432872, LOC110436325, LOC8056585, LOC8056878, LOC8057804, LOC8058337, LOC8065427, LOC8066912, LOC8068221, LOC8068761, LOC8069231, LOC8073934, LOC8076489, LOC8082322, LOC8155431, Sobic.004G290200, Sobic.K022000

Glutathione-based regulation (93):
- LOC110429774 (glutathione S-transferase)
- LOC110430195 (glutathione S-transferase 1-like)
- LOC110430294 (protein IN2-1 homolog B-like)
- LOC110431693 (protein IN2-1 homolog B-like)
- LOC110431769 (glutathione S-transferase F10-like)
- LOC110432973 (protein IN2-1 homolog B-like)
- LOC110433553 (glutathione S-transferase 3-like)
- LOC110434709 (gamma-glutamylcyclotransferase 2-2)
- LOC8055113 (probable glutathione S-transferase GSTU6)
- LOC8055526 (probable glutathione S-transferase GSTU1)
- LOC8057409 (glutathione S-transferase F8, chloroplastic)
- LOC8058134 (glutathione S-transferase)
- LOC8058165 (probable glutathione S-transferase GSTF1)
- LOC8058387 (probable glutathione S-transferase GSTU1)
- LOC8058792 (glutathione S-transferase F8, chloroplastic)
- LOC8059547 (glutathione S-transferase T1)
- LOC8062210 (probable glutathione S-transferase parA)
- LOC8062322 (probable glutathione S-transferase)
- LOC8062323 (probable glutathione S-transferase)
- LOC8062324 (probable glutathione S-transferase)
- LOC8062325 (probable glutathione S-transferase)
- LOC8062326 (probable glutathione S-transferase)
- LOC8062620 (probable glutathione S-transferase GSTU6)
- LOC8062621 (probable glutathione S-transferase GSTU6)
- LOC8062880 (probable glutathione S-transferase GSTU6)
- LOC8062881 (probable glutathione S-transferase GSTU6)
- LOC8062882 (probable glutathione S-transferase GSTU6)
- LOC8062883 (probable glutathione S-transferase GSTU6)
- LOC8062884 (probable glutathione S-transferase GSTU6)
- LOC8062885 (probable glutathione S-transferase GSTU6)
- LOC8062886 (probable glutathione S-transferase GSTU6)
- LOC8062887 (glutathione S-transferase U17)
- LOC8062900 (5-oxoprolinase)
- LOC8063056 (probable glutathione S-transferase GSTU6)
- LOC8063160 (probable glutathione S-transferase GSTU6)
- LOC8063162 (uncharacterized LOC8063162)
- LOC8063167 (probable glutathione S-transferase GSTU6)
- LOC8063168 (probable glutathione S-transferase GSTU6)
- LOC8063170 (probable glutathione S-transferase GSTU6)
- LOC8063172 (uncharacterized LOC8063172)
- LOC8063175 (uncharacterized LOC8063175)
- LOC8063176 (glutathione S-transferase U17)
- LOC8063338 (microtubule-associated protein futsch)
- LOC8064247 (probable glutathione S-transferase GSTF1)
- LOC8064565 (nitrilase-like protein 2)
- LOC8064622 (glutathione synthetase, chloroplastic)
- LOC8064923 (probable glutathione S-transferase BZ2)
- LOC8066146 (probable glutathione S-transferase BZ2)
- LOC8066672 (glutathione S-transferase T1)
- LOC8066788 (probable glutathione S-transferase GSTF1)
- LOC8067630 (glutathione transferase GST 23)
- LOC8068048 (probable glutathione S-transferase GSTU6)
- LOC8068050 (uncharacterized LOC8068050)
- LOC8068348 (glutathione synthetase, chloroplastic)
- LOC8068911 (glutathione S-transferase Z1)
- LOC8069493 (glutathione S-transferase 4)
- LOC8069495 (probable glutathione S-transferase GSTF1)
- LOC8070221 (probable glutathione S-transferase GSTU6)
- LOC8071035 (proteoglycan 4)
- LOC8071269 (glutamate--cysteine ligase A, chloroplastic)
- LOC8073384 (gamma-glutamylcyclotransferase 2-3)
- LOC8074038 (probable glutathione S-transferase GSTU6)
- LOC8074996 (probable glutathione S-transferase GSTU6)
- LOC8075007 (probable glutathione S-transferase GSTU6)
- LOC8075828 (glutathione S-transferase TCHQD)
- LOC8076688 (glutathione S-transferase U17)
- LOC8076918 (glutathione S-transferase zeta class)
- LOC8076957 (glutathione transferase GST 23)
- LOC8077355 (glutathione transferase GST 23)
- LOC8079241 (glutathione S-transferase 1)
- LOC8079320 (probable glutathione S-transferase GSTU1)
- LOC8079938 (glutathione S-transferase 3)
- LOC8081287 (glutathione S-transferase U10)
- LOC8081333 (probable glutathione S-transferase)
- LOC8081335 (probable glutathione S-transferase)
- LOC8083252 (glutathione transferase GST 23)
- LOC8083917 (probable glutathione S-transferase GSTU1)
- LOC8084145 (probable glutathione S-transferase GSTU1)
- LOC8084216 (probable glutathione S-transferase GSTF1)
- LOC8084217 (probable glutathione S-transferase GSTF1)
- LOC8084895 (protein IN2-1)
- LOC8085667 (glutathione S-transferase F11)
- LOC8086370 (glutathione S-transferase 4)
- Sobic.001G065900
- Sobic.001G317800
- Sobic.001G318300
- Sobic.001G319100
- Sobic.001G319300
- Sobic.001G514200
- Sobic.003G264600
- Sobic.003G425701
- Sobic.009G043700
- Sobic.010G252800

Thiol-based regulation (50):
LOC110430507, LOC110432174, LOC110432868, LOC110433290, LOC110434338, LOC110434977, LOC110435162, LOC8055234, LOC8055317, LOC8055722, LOC8056035, LOC8056638, LOC8058067, LOC8058735, LOC8058738, LOC8059347, LOC8059551, LOC8061153, LOC8061494, LOC8061850, LOC8066198, LOC8067139, LOC8070702, LOC8071229, LOC8072312,
LOC8073081, LOC8073092, LOC8073504, LOC8073833, LOC8074115, LOC8074229, LOC8074509, LOC8074752, LOC8076880, LOC8077008, LOC8077062, LOC8077303, LOC8077319, LOC8078272, LOC8079458, LOC8080085, LOC8080431, LOC8080799, LOC8082130, LOC8083172, LOC8083478, LOC8085863, Sobic.001G499600, Sobic.002G058000, Sobic.010G134200

Ascorbate-based regulation (47):
- LOC110431218 (glutathione S-transferase DHAR3, chloroplastic-like)
- LOC110431595 (probable mannose-1-phosphate guanylyltransferase 1)
- LOC110432213 (monodehydroascorbate reductase)
- LOC110433293 (mannose-6-phosphate isomerase 1-like)
- LOC110433417 (GDP-L-galactose phosphorylase 2-like)
- LOC110434843 (glutathione reductase, cytosolic)
- LOC110435654 (L-galactono-1,4-lactone dehydrogenase 2, mitochondrial)
- LOC110435745 (GDP-mannose 3,5-epimerase 2)
- LOC110436204 (probable ascorbate-specific transmembrane electron transporter 2)
- LOC110436335 (thylakoid lumenal 29 kDa protein, chloroplastic)
- LOC110436561 (phosphomannomutase-like)
- LOC110436954 (monodehydroascorbate reductase 5, mitochondrial)
- LOC8057994 (monodehydroascorbate reductase)
- LOC8058035 (probable L-ascorbate peroxidase 4)
- LOC8059467 (GDP-mannose 3,5-epimerase 1)
- LOC8059844 (glutathione reductase, chloroplastic)
- LOC8060006 (probable transmembrane ascorbate ferrireductase 3)
- LOC8060090 (probable mannose-1-phosphate guanylyltransferase 3)
- LOC8063002 (inositol monophosphatase 3)
- LOC8063259 (L-galactose dehydrogenase)
- LOC8064261 (probable L-ascorbate peroxidase 8, chloroplastic)
- LOC8065194 (probable ascorbate-specific transmembrane electron transporter 1)
- LOC8065667 (L-gulonolactone oxidase 2)
- LOC8067348 (glutathione S-transferase DHAR2)
- LOC8067349 (glutathione S-transferase DHAR2)
- LOC8067730 (probable L-ascorbate peroxidase 3)
- LOC8068565 (L-gulonolactone oxidase 2)
- LOC8069704 (probable L-gulonolactone oxidase 4)
- LOC8073513 (probable transmembrane ascorbate ferrireductase 2)
- LOC8073853 (monodehydroascorbate reductase 4, peroxisomal)
- LOC8074345 (mannose-6-phosphate isomerase 1)
- LOC8075175 (ascorbate-specific transmembrane electron transporter 1)
- LOC8075480 (probable anion transporter 4, chloroplastic)
- LOC8076303 (probable L-ascorbate peroxidase 6, chloroplastic)
- LOC8077530 (L-ascorbate peroxidase 2, cytosolic)
- LOC8078115 (probable anion transporter 1, chloroplastic)
- LOC8080310 (probable L-ascorbate peroxidase 7, chloroplastic)
- LOC8081349 (putative L-ascorbate peroxidase 6)
- LOC8081447 (L-ascorbate peroxidase 1, cytosolic)
- LOC8081626 (L-gulonolactone oxidase 3)
- LOC8083614 (probable ascorbate-specific transmembrane electron transporter 1)
- LOC8084585 (mannose-6-phosphate isomerase 1)
- LOC8084736 (GDP-L-galactose phosphorylase 2)
- LOC8085888 (phosphomannomutase)
- LOC8155502 (probable ascorbate-specific transmembrane electron transporter 1)
- Sobic.001G248500
- Sobic.004G266500

Tocopherol biosynthesis (16):
LOC8055486, LOC8058455, LOC8060379, LOC8062116, LOC8067143, LOC8069332, LOC8070303, LOC8071468, LOC8071470, LOC8073167, LOC8077168, LOC8079111, LOC8079965, LOC8084603, LOC8085428, Sobic.002G105600

MapMan bin: Redox homeostasis
Identifier: 10
Child terms with annotated genes: Redox homeostasis > controlled reactive oxygen generation (11); Redox homeostasis > enzymatic reactive oxygen scavenging (20); Redox homeostasis > glutathione-based redox regulation (93); Redox homeostasis > thiol-based redox regulation (50); Redox homeostasis > ascorbate-based redox regulation (47); Redox homeostasis > tocopherol biosynthesis (16)
